Aromatic amino acid biosynthesis in Granulicatella adiacens FDAARGOS 1477

Genome GCF_019931005.1 (Bacilli); 1 of 23 orthologous groups present.

- PheA, Chorismate mutase (COG1605; EC 5.4.99.5): K8O88_RS05125 (WP_005606555.1, 88 aa)
  chorismate = prephenate
Not found in this genome: AroGA (COG2876), AroG1 (COG0722), AroG2 (COG3200), AroB (COG0337), AroD (COG0710), AroQ (COG0757), AroE (COG0169), AroK (COG0703), AroK2 (COG1685), AroA (COG0128), AroC (COG0082), AroH (COG4401), PheA2 (COG0077), TyrA (COG0287), TrpE (COG0147), PabA (COG0512), TrpD (COG0547), TrpF (COG0135), TrpC (COG0134), TrpA (COG0159), TrpB (COG0133), TrpB2 (COG1350)
